Nitrogen metabolism - Osmia bicornis bicornis (red mason bee)
KEGG pathway obb00910
Organism: Osmia bicornis bicornis (red mason bee) (Eukaryotes > Animals > Insects > Hymenoptera)
Derived from the reference map by orthology, which does not show that the pathway is active here.
Class: Metabolism > Energy metabolism

Reactions:
* Ammonia => L-Glutamine. ATP + L-Glutamate + Ammonia <=> ADP + Orthophosphate + L-Glutamine (R00253, EC 6.3.1.2). Catalysed by glutamine synthetase: Gs2 (114875814), 114877283.
* L-Glutamate <=> Ammonia. L-Glutamate + NAD+ + H2O <=> 2-Oxoglutarate + Ammonia + NADH + H+ (R00243, EC 1.4.1.3). Catalysed by glutamate dehydrogenase (NAD(P)+): Gdh (114875552).
* L-Glutamate <=> Ammonia. L-Glutamate + NADP+ + H2O <=> 2-Oxoglutarate + Ammonia + NADPH + H+ (R00248, EC 1.4.1.3). Catalysed by glutamate dehydrogenase (NAD(P)+): Gdh.
* L-Glutamine => L-Glutamate. 2 L-Glutamate + NAD+ <=> L-Glutamine + 2-Oxoglutarate + NADH + H+ (R00093, EC 1.4.1.14). Catalysed by glutamate synthase (NADH): 114879469.
* CO2 => HCO3-. HCO3- + H+ <=> CO2 + H2O (R10092, EC 4.2.1.1). Catalysed by carbonic anhydrase: 114872076, CAH1 (114872257), CAH1 (114876490), 114879863, 114883101, 114883130, 114883131; carbonic anhydrase: CAHbeta (114874685).
